Organism: Tumebacillus permanentifrigoris. Proteins placed by automatic annotation (unreviewed entries).

Sub-pathway: L-glutamate from L-proline
Step 1 of 2: proline dehydrogenase (EC 1.5.5.2). Genes: C7459_102236 (A0A316DZM6)
  L-proline + a quinone = (S)-1-pyrroline-5-carboxylate + a quinol + H(+) [RHEA:23784]

Pathway: L-proline degradation into L-glutamate (amino-acid degradation) in Tumebacillus permanentifrigoris.
